MapMan bin: Cell division > meiotic recombination > meiotic crossover > class I interference-sensitive crossover pathway > MutL-gamma endonuclease heterodimer
Species: Zea mays
Database: MapMan bin assignment (MapMan store resource 537)
Identifier: 13.3.5.1.2
Parent bin: Cell division > meiotic recombination > meiotic crossover > class I interference-sensitive crossover pathway
Child terms with annotated genes: Cell division > meiotic recombination > meiotic crossover > class I interference-sensitive crossover pathway > MutL-gamma endonuclease heterodimer > component MLH1 (1); Cell division > meiotic recombination > meiotic crossover > class I interference-sensitive crossover pathway > MutL-gamma endonuclease heterodimer > component MLH3 (3)

Cell division > meiotic recombination > meiotic crossover > class I interference-sensitive crossover pathway > MutL-gamma endonuclease heterodimer > component MLH1 (1):
- LOC103636271 (DNA mismatch repair protein MLH1)

Cell division > meiotic recombination > meiotic crossover > class I interference-sensitive crossover pathway > MutL-gamma endonuclease heterodimer > component MLH3 (3):
LOC103625895, LOC103647642, LOC109944383
